A KEGG organism pathway
Organism: Fluviispira sanaruensis (Prokaryotes > Bacteria > Bdellovibrionota > Fluviispira)
Projected from a reference pathway through KEGG orthologs, so not all of it need apply to this organism.

Reactions:
3-[(3aS,4S,5R,7aS)-5-Hydroxy-7a-methyl-1-oxooctahydro-1H-inden-4-yl]-3-oxopropanoyl-CoA => Acetyl-CoA + (3aS,4S,5R,7aS)-5-Hydroxy-7a-methyl-1-oxooctahydro-1H-indene-4-carboxyl-CoA. 3-[(3aS,4S,5R,7aS)-5-Hydroxy-7a-methyl-1-oxooctahydro-1H-inden-4-yl]-3-oxopropanoyl-CoA + CoA <=> (3aS,4S,5R,7aS)-5-Hydroxy-7a-methyl-1-oxooctahydro-1H-indene-4-carboxyl-CoA + Acetyl-CoA (R13479, EC 2.3.1.16). Catalysed by acetyl-CoA acyltransferase: JCM31447_05140, JCM31447_07250.
9-Carboxy-6-methyl-3,7-dioxononanoyl-CoA => Acetyl-CoA + 7-Carboxy-4-methyl-5-oxoheptanoyl-CoA. 9-Carboxy-6-methyl-3,7-dioxononanoyl-CoA + CoA <=> 7-Carboxy-4-methyl-5-oxoheptanoyl-CoA + Acetyl-CoA (R13483, EC 2.3.1.16). Catalysed by acetyl-CoA acyltransferase: JCM31447_05140, JCM31447_07250.
3,24-Dioxocholest-4-en-26-oyl-CoA => Propanoyl-CoA + 3-Oxochol-4-en-24-oyl-CoA. 3,24-Dioxocholest-4-en-26-oyl-CoA + CoA <=> 3-Oxochol-4-en-24-oyl-CoA + Propanoyl-CoA (R13467, EC 2.3.1.16). Catalysed by acetyl-CoA acyltransferase: JCM31447_05140, JCM31447_07250.
3,22-Dioxochol-4-en-24-oyl-CoA => Acetyl-CoA + 3-Oxopregnene-20-carboxyl-CoA. 3,22-Dioxochol-4-en-24-oyl-CoA + CoA <=> 3-Oxopregnene-20-carboxyl-CoA + Acetyl-CoA (R13471, EC 2.3.1.16). Catalysed by acetyl-CoA acyltransferase: JCM31447_05140, JCM31447_07250.

This pathway is Steroid degradation - Fluviispira sanaruensis.
KEGG pathway sbf00984
Class: Metabolism > Xenobiotics biodegradation and metabolism
